A KEGG organism pathway
Organism: Streptomyces coeruleorubidus (Prokaryotes > Bacteria > Actinomycetota > Streptomyces)
Projected from a reference pathway through KEGG orthologs, so not all of it need apply to this organism.

## Genes
* CP976_29155: Ku protein [K10979]
* CP976_29150: ATP-dependent DNA ligase [K01971; EC 6.5.1.1]
* CP976_35435: ATP-dependent DNA ligase [K01971; EC 6.5.1.1]
* CP976_40595: ATP-dependent DNA ligase [K01971; EC 6.5.1.1]

Name of this pathway: Non-homologous end-joining - Streptomyces coeruleorubidus
KEGG pathway scoe03450
Class: Genetic Information Processing > Replication and repair

Nonhomologous end joining (NHEJ) eliminates DNA double-strand breaks (DSBs) by direct ligation. NHEJ involves binding of the KU heterodimer to double-stranded DNA ends, recruitment of DNA-PKcs (MRX complex in yeast), processing of ends, and recruitment of the DNA ligase IV (LIG4)-XRCC4 complex, which brings about ligation. A recent study shows that bacteria accomplish NHEJ using just two proteins (Ku and DNA ligase), whereas eukaryotes require many factors. NHEJ repairs DSBs at all stages of the cell cycle, bringing about the ligation of two DNA DSBs without the need for sequence homology, and so is error-prone.
